One subsystem of AGORA2 Peptoniphilus harei ACS 146 V Sch2b, a genome-scale metabolic model of Peptoniphilus harei ACS 146 V Sch2b, version 2.01: 3 reactions and 1 gene.
Reactions are grouped by the subsystem they have in other AGORA2 strains.

1. Myo-Inositol 1-Phosphatase, EC 3.1.3.25
   Water + 1D-myo-inositol 1-phosphate(2-) => myo-inositol + hydrogenphosphate  (cytoplasm)
   Genes: g.3675.peg.1307
   Rhea 27673; KEGG R01185; MetaNetX MNXR101570

2. Myo-Inositol 3-Phosphatase, EC 3.1.3.25
   Water + 1D-myo-inositol 3-phosphate(2-) => myo-inositol + hydrogenphosphate  (cytoplasm)
   Genes: g.3675.peg.1307
   Rhea 30742; KEGG R01187; MetaNetX MNXR101574

3. Myo-Inositol 4-Phosphatase, EC 3.1.3.25
   Water + 1D-myo-inositol 4-phosphate(2-) => myo-inositol + hydrogenphosphate  (cytoplasm)
   Genes: g.3675.peg.1307
   Rhea 30738; KEGG R01186; MetaNetX MNXR101579

Subsystem: Inositol phosphate metabolism